# D-Amino acid metabolism - Sporanaerobacter sp. UW_FK_SPOR1_1
KEGG pathway spok00470
Organism: Sporanaerobacter sp. UW_FK_SPOR1_1 (Prokaryotes > Bacteria > other Bacillota > Sporanaerobacter)
Projected from a reference pathway through KEGG orthologs, so not all of it need apply to this organism.
Only part of this genome's gene assignments is listed here.
Class: Metabolism > Metabolism of other amino acids

[Reactions]
  L-Alanine <=> D-Alanine (R00401, EC 5.1.1.1). Catalysed by alanine racemase: alr (ACFWUA_01940).
  D-Glutamate => UDP-N-acetylmuramoyl-L-alanyl-D-glutamate. ATP + UDP-N-acetylmuramoyl-L-alanine + D-Glutamate <=> ADP + Orthophosphate + UDP-N-acetylmuramoyl-L-alanyl-D-glutamate (R02783, EC 6.3.2.9). Catalysed by UDP-N-acetylmuramoylalanine--D-glutamate ligase: murD (ACFWUA_09680).
  L-Glutamate <=> D-Glutamate (R00260, EC 5.1.1.3). Catalysed by glutamate racemase: murI (ACFWUA_03830).
  L-Ornithine <=> D-Ornithine (R00672, EC 5.1.1.12). Catalysed by ornithine racemase: orr (ACFWUA_09795).
  D-Proline => 5-Aminopentanoate. 5-Aminopentanoate <=> D-Proline (R02825, EC 1.21.4.1). Catalysed by D-proline reductase (dithiol) PrdB: prdB (ACFWUA_07325).
  meso-2,6-Diaminoheptanedioate => L-Lysine. meso-2,6-Diaminoheptanedioate <=> L-Lysine + CO2 (R00451, EC 4.1.1.20). Catalysed by diaminopimelate decarboxylase: lysA (ACFWUA_07395).
  D-Lysine <=> (2R,5S)-2,5-Diaminohexanoate (R02852, EC 5.4.3.3). Catalysed by beta-lysine 5,6-aminomutase alpha subunit: ACFWUA_03800.
